Pyridoxine 5'-phosphate biosynthesis in Ciceribacter lividus

Class: Cofactor biosynthesis. Proteins placed by automatic annotation (unreviewed entries).

Sub-pathway: pyridoxine 5'-phosphate from D-erythrose 4-phosphate
Step 4 of 5: 4-hydroxythreonine-4-phosphate dehydrogenase (EC 1.1.1.262). Genes: pdxA (DFR48_102154, A0A6I7HRE9)
  4-(phosphooxy)-L-threonine + NAD(+) = 3-amino-2-oxopropyl phosphate + CO2 + NADH [RHEA:32275]
Step 5 of 5: pyridoxine 5'-phosphate synthase (EC 2.6.99.2). Genes: pdxJ (DFR48_101452, A0A6I7HU69)
  3-amino-2-oxopropyl phosphate + 1-deoxy-D-xylulose 5-phosphate = pyridoxine 5'-phosphate + phosphate + 2 H2O + H(+) [RHEA:15265]
